One subsystem of EMBL GEMs Clostridium thermobutyricum DSM 4928, a genome-scale metabolic model of Clostridium thermobutyricum DSM 4928: 8 reactions and 12 genes.
The model file names no subsystems; reactions are grouped by the subsystem or pathway that their identifiers have in BiGG, VMH, KEGG or MetaCyc, so a group may be only a fragment of its pathway.

reaction | equation | compartment | EC | gene rule | PMID
Alanine glyoxylate aminotransferase  irreversible | L-Alanine + Glyoxylate <=> Glycine + Pyruvate | cytosol | 2.6.1.44 | - | -
Glycine hydroxymethyltransferase, reversible | L-Serine + 5,6,7,8-Tetrahydrofolate <=> Glycine + H2O + 5,10-Methylenetetrahydrofolate | cytosol | 2.1.2.1 | WP_080022765.1 | -
D-serine dehydrogenase | NADP+ + D-Serine <=> 2-Aminomalonate semialdehyde + H+ + NADPH | cytosol | - | WP_080023736.1 | -
L-serine dehydrogenase | NADP+ + L-Serine <=> 2-Aminomalonate semialdehyde + H+ + NADPH | cytosol | 1.1.1.276 | WP_080023496.1 or WP_080023736.1 | -
Phosphoglycerate dehydrogenase | 3-Phospho-D-glycerate + NAD+ => 3-Phosphohydroxypyruvate + H+ + NADH | cytosol | 1.1.1.95 | WP_080021797.1 | -
Phosphoserine transaminase | 3-Phosphohydroxypyruvate + L-Glutamate => 2-Oxoglutarate + O-Phospho-L-serine | cytosol | 2.6.1.52 | WP_002596574.1 | -
Phosphoserine phosphatase (L-serine) | H2O + O-Phospho-L-serine => Phosphate + L-Serine | cytosol | 3.1.3.3 | WP_002597801.1 or WP_080023966.1 or WP_080023998.1 or WP_080024227.1 | -
L-serine deaminase | L-Serine => Ammonium + Pyruvate | cytosol | 4.3.1.19 | WP_080023419.1 or (WP_002598353.1 and WP_080022278.1) | -

Genes: WP_080023736.1, WP_080022765.1, WP_080023496.1, WP_080021797.1, WP_002596574.1, WP_002597801.1, WP_080023966.1, WP_080023998.1, WP_080024227.1, WP_080023419.1, WP_002598353.1, WP_080022278.1

Subsystem: Glycine and Serine Metabolism